Coenzyme A biosynthesis in Microbacterium terrae

Class: Cofactor biosynthesis. Proteins placed by automatic annotation (unreviewed entries).

Sub-pathway: CoA from (R)-pantothenate
Step 1 of 5: pantothenate kinase (EC 2.7.1.33). Genes: coaA (RS81_01509, A0A0M2HAB0)
  (R)-pantothenate + ATP = (R)-4'-phosphopantothenate + ADP + H(+) [RHEA:16373]
Step 3 of 5: phosphopantothenoylcysteine decarboxylase (EC 4.1.1.36); phosphopantothenate--cysteine ligase (CTP) (EC 6.3.2.5). Genes: coaBC (RS81_02158, A0A0M2H533)
  N-[(R)-4-phosphopantothenoyl]-L-cysteine + H(+) = (R)-4'-phosphopantetheine + CO2 [RHEA:16793]
  (R)-4'-phosphopantothenate + L-cysteine + CTP = N-[(R)-4-phosphopantothenoyl]-L-cysteine + CMP + diphosphate + H(+) [RHEA:19397]
Step 4 of 5: pantetheine-phosphate adenylyltransferase (EC 2.7.7.3). Genes: coaD (RS81_02345, A0A0M2GY37)
  (R)-4'-phosphopantetheine + ATP + H(+) = 3'-dephospho-CoA + diphosphate [RHEA:19801]
Step 5 of 5: dephospho-CoA kinase (EC 2.7.1.24). Genes: coaE (RS81_03122, A0A0M2GWK5)
  3'-dephospho-CoA + ATP = ADP + CoA + H(+) [RHEA:18245]
